A KEGG organism pathway
Organism: Cellulosilyticum lentocellum (Prokaryotes > Bacteria > Clostridia > Cellulosilyticum)
The steps and any description are KEGG's general ones. This genome's genes are matched to them by orthology.

[Reaction sequence 1]
1. L-Aspartate => 4-Phospho-L-aspartate. ATP + L-Aspartate <=> ADP + 4-Phospho-L-aspartate (R00480, EC 2.7.2.4). Catalysed by aspartate kinase: Clole_2153, Clole_1612.
2. 4-Phospho-L-aspartate => L-Aspartate 4-semialdehyde. L-Aspartate 4-semialdehyde + Orthophosphate + NADP+ <=> 4-Phospho-L-aspartate + NADPH + H+ (R02291, EC 1.2.1.11). Catalysed by aspartate-semialdehyde dehydrogenase: Clole_0587, Clole_4226.
3. L-Aspartate 4-semialdehyde => (2S,4S)-4-Hydroxy-2,3,4,5-tetrahydrodipicolinate. L-Aspartate 4-semialdehyde + Pyruvate <=> (2S,4S)-4-Hydroxy-2,3,4,5-tetrahydrodipicolinate + H2O (R10147, EC 4.3.3.7). Catalysed by 4-hydroxy-tetrahydrodipicolinate synthase: Clole_2955, Clole_2633.
4. (2S,4S)-4-Hydroxy-2,3,4,5-tetrahydrodipicolinate => 2,3,4,5-Tetrahydrodipicolinate. 2,3,4,5-Tetrahydrodipicolinate + NAD+ + H2O <=> (2S,4S)-4-Hydroxy-2,3,4,5-tetrahydrodipicolinate + NADH + H+ (R04198, EC 1.17.1.8). Catalysed by 4-hydroxy-tetrahydrodipicolinate reductase: Clole_2956. Alternatively: 2,3,4,5-Tetrahydrodipicolinate + NADP+ + H2O <=> (2S,4S)-4-Hydroxy-2,3,4,5-tetrahydrodipicolinate + NADPH + H+ (R04199, EC 1.17.1.8). Catalysed by 4-hydroxy-tetrahydrodipicolinate reductase: Clole_2956.
5. 2,3,4,5-Tetrahydrodipicolinate <=> LL-2,6-Diaminoheptanedioate. LL-2,6-Diaminoheptanedioate + 2-Oxoglutarate <=> 2,3,4,5-Tetrahydrodipicolinate + L-Glutamate + H2O (R07613, EC 2.6.1.83). Catalysed by LL-diaminopimelate aminotransferase: Clole_2032, Clole_4248.
6. LL-2,6-Diaminoheptanedioate <=> meso-2,6-Diaminoheptanedioate (R02735, EC 5.1.1.7). Catalysed by diaminopimelate epimerase: Clole_4247.
7. meso-2,6-Diaminoheptanedioate => L-Lysine. meso-2,6-Diaminoheptanedioate <=> L-Lysine + CO2 (R00451, EC 4.1.1.20). Catalysed by diaminopimelate decarboxylase: Clole_2887.

[Further reactions]
2-Oxoadipate <=> L-2-Aminoadipate. L-2-Aminoadipate + 2-Oxoglutarate <=> 2-Oxoadipate + L-Glutamate (R01939, EC 2.6.1.39). Catalysed by 2-aminoadipate transaminase: Clole_1458.
N-Succinyl-2-L-amino-6-oxoheptanedioate <=> N-Succinyl-LL-2,6-diaminoheptanedioate. N-Succinyl-LL-2,6-diaminoheptanedioate + 2-Oxoglutarate <=> N-Succinyl-2-L-amino-6-oxoheptanedioate + L-Glutamate (R04475, EC 2.6.1.17). Catalysed by acetylornithine/N-succinyldiaminopimelate aminotransferase: Clole_1393.
L-2-Amino-6-oxoheptanedioate <=> meso-2,6-Diaminoheptanedioate. meso-2,6-Diaminoheptanedioate + NADP+ + H2O <=> L-2-Amino-6-oxoheptanedioate + Ammonia + NADPH + H+ (R02755, EC 1.4.1.16). Catalysed by diaminopimelate dehydrogenase: Clole_2654.
meso-2,6-Diaminoheptanedioate => UDP-N-acetylmuramoyl-L-alanyl-gamma-D-glutamyl-meso-2,6-diaminopimelate. ATP + UDP-N-acetylmuramoyl-L-alanyl-D-glutamate + meso-2,6-Diaminoheptanedioate <=> ADP + Orthophosphate + UDP-N-acetylmuramoyl-L-alanyl-gamma-D-glutamyl-meso-2,6-diaminopimelate (R02788, EC 6.3.2.13). Catalysed by UDP-N-acetylmuramoyl-L-alanyl-D-glutamate--2,6-diaminopimelate ligase: Clole_2334, Clole_1573.
UDP-N-acetylmuramoyl-L-alanyl-gamma-D-glutamyl-meso-2,6-diaminopimelate => UDP-N-acetylmuramoyl-L-alanyl-D-glutamyl-6-carboxy-L-lysyl-D-alanyl-D-alanine. ATP + UDP-N-acetylmuramoyl-L-alanyl-gamma-D-glutamyl-meso-2,6-diaminopimelate + D-Alanyl-D-alanine <=> ADP + Orthophosphate + UDP-N-acetylmuramoyl-L-alanyl-D-glutamyl-6-carboxy-L-lysyl-D-alanyl-D-alanine (R04617, EC 6.3.2.10). Catalysed by UDP-N-acetylmuramoyl-tripeptide--D-alanyl-D-alanine ligase: Clole_2333.
L-Homoserine <=> L-Aspartate 4-semialdehyde. L-Homoserine + NAD+ <=> L-Aspartate 4-semialdehyde + NADH + H+ (R01773, EC 1.1.1.3). Catalysed by homoserine dehydrogenase: Clole_1610.
L-Homoserine <=> L-Aspartate 4-semialdehyde. L-Homoserine + NADP+ <=> L-Aspartate 4-semialdehyde + NADPH + H+ (R01775, EC 1.1.1.3). Catalysed by homoserine dehydrogenase: Clole_1610.

[Compounds on the reference map, across all species]
Acetyl-CoA; 2-Oxoglutarate; L-Lysine; L-Aspartate; L-Homoserine; 2-Oxoadipate; L-Aspartate 4-semialdehyde; N6-(L-1,3-Dicarboxypropyl)-L-lysine; LL-2,6-Diaminoheptanedioate; meso-2,6-Diaminoheptanedioate; L-2-Aminoadipate; (R)-2-Hydroxybutane-1,2,4-tricarboxylate; 4-Phospho-L-aspartate; L-2-Amino-6-oxoheptanedioate; 2,3,4,5-Tetrahydrodipicolinate; (Z)-But-1-ene-1,2,4-tricarboxylate; L-2-Aminoadipate 6-semialdehyde; N6-Acetyl-LL-2,6-diaminoheptanedioate; N-Succinyl-LL-2,6-diaminoheptanedioate; N-Succinyl-2-L-amino-6-oxoheptanedioate; UDP-N-acetylmuramoyl-L-alanyl-gamma-D-glutamyl-meso-2,6-diaminopimelate; UDP-N-acetylmuramoyl-L-alanyl-D-glutamyl-6-carboxy-L-lysyl-D-alanyl-D-alanine; alpha-Aminoadipoyl-S-acyl enzyme; N-Acetyl-L-2-amino-6-oxopimelate; L-2-Aminoadipate adenylate; Homoisocitrate; L-Pyrrolysine; LysW-gamma-L-alpha-aminoadipate; LysW-gamma-L-alpha-aminoadipyl 6-phosphate; LysW-gamma-L-alpha-aminoadipate 6-semialdehyde; LysW-gamma-L-lysine; (2S,4S)-4-Hydroxy-2,3,4,5-tetrahydrodipicolinate; (2R,3R)-3-Methylornithine; (2R,3R)-3-Methylornithinyl-N6-lysine; (2R,3R)-3-Methylglutamyl-5-semialdehyde-N6-lysine

The pathway described above: Lysine biosynthesis - Cellulosilyticum lentocellum
KEGG pathway cle00300
Class: Metabolism > Amino acid metabolism

[Modules complete in this genome]
Lysine biosynthesis, DAP dehydrogenase pathway, aspartate => lysine (M00526)
Lysine biosynthesis, DAP aminotransferase pathway, aspartate => lysine (M00527)

[Related pathways]
Glycolysis / Gluconeogenesis; Citrate cycle (TCA cycle); Alanine, aspartate and glutamate metabolism; Glycine, serine and threonine metabolism; Lysine degradation; Peptidoglycan biosynthesis; Pyruvate metabolism
